Organism: Halococcoides cellulosivorans HArcel1T, genome GCF_003058365.1 (Euryarchaeota); 7 of 11 orthologous groups of one pathway present.

- ThiC, 4-amino-2-methyl-5-hydroxymethylpyrimidine (HMP) synthase ThiC (COG0422; EC 4.1.99.17): HARCEL1_RS05560 (WP_108381574.1, 479 aa)
- ThiD, Hydroxymethylpyrimidine/phosphomethylpyrimidine kinase (COG0351; EC 2.7.1.49;EC 2.7.4.7): HARCEL1_RS03120 (WP_108381145.1, 398 aa)
- ThiE, Thiamine monophosphate synthase (COG0352; EC 2.5.1.3): HARCEL1_RS06010 (WP_108381655.1, 210 aa)
- ThiI, Adenylyl- and sulfurtransferase ThiI (COG0301; EC 2.8.1.4): HARCEL1_RS08075 (WP_108382184.1, 396 aa)
- ThiH, 2-iminoacetate synthase ThiH (COG1060; EC 4.1.99.19): HARCEL1_RS05825 (WP_108384111.1, 445 aa), HARCEL1_RS07480 (WP_108381929.1, 364 aa)
- ThiL, Thiamine monophosphate kinase (COG0611; EC 2.7.4.16): HARCEL1_RS08530 (WP_108384178.1, 287 aa)
- ThiR, Thiamin biosynthesis enzyme, contains thiamin monophosphate synthase domain (COG1992): HARCEL1_RS05550 (WP_108381573.1, 303 aa), HARCEL1_RS08590 (WP_108382420.1, 299 aa)
Not found in this genome: ThiS (COG2104), ThiG (COG2022), ThiM (COG2145), ThiN (COG1564)

Pathway or system: Thiamine biosynthesis.
